AGORA2 Pseudoramibacter alactolyticus ATCC 23263: Fructose and mannose metabolism
Organism: Pseudoramibacter alactolyticus ATCC 23263
8 reactions and 9 genes.
Reactions are grouped by the subsystem they have in other AGORA2 strains.

1. D-Fructose 1-Phosphate D-Glyceraldehyde-3-Phosphate-Lyase (FBA2), EC 4.1.2.13
   D-Fructose 1-phosphate <-> Dihydroxyacetone phosphate + D-Glyceraldehyde  (cytoplasm)
   Genes: g.3589.peg.1257 or g.3589.peg.1723 or g.3589.peg.871

2. Fucokinase (FK), EC 2.7.1.52
   ATP + L-fucose -> ADP + L-Fucose 1-phosphate + H+  (cytoplasm)
   Genes: g.3589.peg.2074

3. Hexokinase (D-Mannose:ATP) (HEX4), EC 2.7.1.1, 2.7.1.7
   ATP + D-Mannose -> ADP + H+ + D-Mannose 6-phosphate  (cytoplasm)

4. Mannose-6-Phosphate Isomerase (MAN6PI), EC 5.3.1.8
   D-Mannose 6-phosphate <-> D-Fructose 6-phosphate  (cytoplasm)
   Genes: g.3589.peg.212

5. Phosphomannomutase (PMANM), EC 5.4.2.8
   D-Mannose 1-phosphate <-> D-Mannose 6-phosphate  (cytoplasm)
   Genes: g.3589.peg.973 or g.3589.peg.1267

6. L-sorbose 1-phosphate reductase (SRBL1PR), EC 1.1.1.-
   NADPH + L-Sorbose 1-phosphate <-> NADP+ + D-Sorbitol 6-phosphate  (cytoplasm)
   Genes: g.3589.peg.2365

7. xylose isomerase (XYLI2), EC 5.3.1.5
   D-glucose <-> D-Fructose  (cytoplasm)
   Genes: g.3589.peg.1278

8. Hexokinase (D-Fructose:ATP) (HEX7), EC 2.7.1.1, 2.7.1.4
   ATP + D-Fructose -> ADP + D-Fructose 6-phosphate + H+  (cytoplasm)

Genes: g.3589.peg.1257, g.3589.peg.1723, g.3589.peg.871, g.3589.peg.2074, g.3589.peg.212, g.3589.peg.973, g.3589.peg.1267, g.3589.peg.2365, g.3589.peg.1278